# Redox homeostasis > thiol-based redox regulation > thioredoxin activities > Y-type thioredoxin

Organism: Carica papaya
Source: MapMan bin assignment (PLAZA 5.0)

Genes assigned to this bin (1):
- Cpa.g.sc1027.2

Identifier: 10.4.3.6
Parent bin: Redox homeostasis > thiol-based redox regulation > thioredoxin activities
